Organism: Secale cereale
Source: MapMan bin assignment (PLAZA 5.0)

Genes assigned to this bin (1):
- GWHGASIY038432

MapMan bin: Secondary metabolism > phenolics > flavonoid biosynthesis > anthocyanidins > leucoanthocyanidin reductase
Identifier: 9.2.2.10.4
Parent bin: Secondary metabolism > phenolics > flavonoid biosynthesis > anthocyanidins
